Organism: Rahnella aquatilis CIP 78.65 = ATCC 33071. Proteins placed by automatic annotation (unreviewed entries).

Sub-pathway: 4-amino-4-deoxy-alpha-L-arabinose undecaprenyl phosphate from UDP-4-deoxy-4-formamido-beta-L-arabinose and undecaprenyl phosphate
Step 1 of 2: undecaprenyl-phosphate 4-deoxy-4-formamido-L-arabinose transferase (EC 2.4.2.53). Genes: arnC (Rahaq2_2852, H2IT99)
  UDP-4-deoxy-4-formamido-beta-L-arabinose + di-trans,octa-cis-undecaprenyl phosphate = 4-deoxy-4-formamido-alpha-L-arabinopyranosyl di-trans,octa-cis-undecaprenyl phosphate + UDP [RHEA:27722]
Step 2 of 2: 4-deoxy-4-formamido-L-arabinose-phosphoundecaprenol deformylase (EC 3.5.1.n3). Genes: arnD (Rahaq2_2850, H2IT97)
  4-deoxy-4-formamido-alpha-L-arabinopyranosyl di-trans,octa-cis-undecaprenyl phosphate + H2O = 4-amino-4-deoxy-alpha-L-arabinopyranosyl di-trans,octa-cis-undecaprenyl phosphate + formate [RHEA:27734]

Pathway: 4-amino-4-deoxy-alpha-L-arabinose undecaprenyl phosphate biosynthesis (glycolipid biosynthesis) in Rahnella aquatilis CIP 78.65 = ATCC 33071.
